Vesicle trafficking > post-Golgi trafficking > target membrane fusion > membrane fusion complexes > Qc-type SNARE components > Bs14-group component
Tripterygium wilfordii, MapMan bin assignment (PLAZA 5.0)

Identifier: 22.3.5.1.4.4
Parent bin: Vesicle trafficking > post-Golgi trafficking > target membrane fusion > membrane fusion complexes > Qc-type SNARE components

Genes assigned to this bin (4):
TWI53G0514, TWI53G0410, TWI75G1788, TWI12G0491
